Pyruvate metabolism in unclassified Oscillibacter (metagenomic species pangenome msp_1238)
Subsystem of Gut microbiome atlas model msp_1238, a genome-scale metabolic model of unclassified Oscillibacter (metagenomic species pangenome msp_1238). It holds 8 reactions.
The model file names no subsystems; reactions are grouped by the subsystem or pathway that their identifiers have in BiGG, VMH, KEGG or MetaCyc, so a group may be only a fragment of its pathway.

reaction | equation | compartment | EC | gene rule | PMID
rxn00151: ATP:pyruvate,orthophosphate phosphotransferase | PPi + AMP + Phosphoenolpyruvate => ATP + Phosphate + Pyruvate + H+ | cytosol | 2.7.9.1 | - | -
rxn00157: Acetyl-CoA:formate C-acetyltransferase | CoA + Pyruvate => Acetyl-CoA + Formate | cytosol | 2.3.1.54 | - | -
rxn00170: Acetyl-CoA hydrolase | H2O + Acetyl-CoA => CoA + Acetate + H+ | cytosol | 3.1.2.1 | - | -
rxn00159: (S)-Malate:NADP+ oxidoreductase(oxaloacetate-decarboxylating) | NAD + L-Malate <=> NADH + CO2 + Pyruvate | cytosol | 1.1.1.38, 1.1.1.39, 1.1.1.40, 4.1.1.3 | - | -
rxn00161: (S)-Malate:NADP+ oxidoreductase(oxaloacetate-decarboxylating) | NADP + L-Malate <=> NADPH + CO2 + Pyruvate | cytosol | 1.1.1.38, 1.1.1.39, 1.1.1.40, 4.1.1.3 | - | -
rxn01667: NTP:pyruvate O2-phosphotransferase | Phosphoenolpyruvate + NDP => Pyruvate + NTP | cytosol | 2.7.1.40 | - | -
rxn01834: (R)-S-Lactoylglutathione methylglyoxal-lyase (isomerizing) | (R)-S-Lactoylglutathione => GSH + 2-Oxopropanal | cytosol | 4.4.1.5 | - | -
rxn01831: (R)-Lactaldehyde:NAD+ oxidoreductase | NADH + H+ + 2-Oxopropanal => NAD + D-Lactaldehyde | cytosol | 1.1.1.78, 1.1.1.79, 1.1.1.21 | - | -